MapMan bin: Vesicle trafficking > post-Golgi trafficking > vacuolar protein sorting > lytic vacuole sorting receptor (VSR)
Species: Chenopodium quinoa
Database: MapMan bin assignment (PLAZA 5.0)
Identifier: 22.3.3.1
Parent bin: Vesicle trafficking > post-Golgi trafficking > vacuolar protein sorting

Genes assigned to this bin (6):
- LOC110734728 (vacuolar-sorting receptor 6-like)
- LOC110690711 (vacuolar-sorting receptor 1-like)
- LOC110692177 (vacuolar-sorting receptor 4-like)
- LOC110724970 (vacuolar-sorting receptor 6-like)
- LOC110730704 (vacuolar-sorting receptor 4-like)
- LOC110731518 (vacuolar-sorting receptor 1-like)
